Cell wall organisation > cellulose > cellulose modification > class-C endo-1,4-beta-glucanase
Elaeis guineensis, MapMan bin assignment (PLAZA 5.0)

Identifier: 21.1.3.2
Parent bin: Cell wall organisation > cellulose > cellulose modification

Genes assigned to this bin (3):
- p5.00_sc00018_p0099
- p5.00_sc00126_p0033
- p5.00_sc00001_p0310
